Organism: Basfia succiniciproducens JF4016, genome GCF_011455875.1 (Gammaproteobacteria); 1 of 5 orthologous groups of one pathway present.

- Lpd, Dihydrolipoyl dehydrogenase (COG1249; EC 1.8.1.4): A4G13_RS04300 (WP_090653931.1, 475 aa), A4G13_RS07215 (WP_011201143.1, 456 aa)
  N(6)-[(R)-dihydrolipoyl]-L-lysyl-[protein] + NAD(+) = N(6)-[(R)-lipoyl]-L-lysyl-[protein] + NADH + H(+)
Not found in this genome: GcvP1 (COG0403), GcvP2 (COG1003), GcvT (COG0404), GcvH (COG0509)

Pathway or system: Glycine cleavage.
